# Solute transport > carrier-mediated transport > IT superfamily > proton:sodium cation antiporter (NHD)

Organism: Trochodendron aralioides
Source: MapMan bin assignment (PLAZA 5.0)

Genes assigned to this bin (2):
- TAR376G0033
- TAR628G1050

Identifier: 24.2.7.3
Parent bin: Solute transport > carrier-mediated transport > IT superfamily
